Receptor: SDC1
Organism: Macaca mulatta

Ligands in cell-cell communication lists:
AGRP: listed by ConnectomeDB2025; inferred from the human pair; PMID 11461706
ANGPTL4: listed by ConnectomeDB2025; inferred from the human pair; PMID 29017031
CCL5 (C-C motif chemokine 5): listed by ConnectomeDB2025; inferred from the human pair; PMID 14637022
CXCL8 (Interleukin-8): listed by ConnectomeDB2025; inferred from the human pair; PMID 12902511
FGF2: listed by ConnectomeDB2025; inferred from the human pair; PMID 15226297, 16982797
HGF: listed by ConnectomeDB2025; inferred from the human pair; PMID 11830493
HMGB1: listed by ConnectomeDB2025; inferred from the human pair; PMID 1369684
LACRT: listed by ConnectomeDB2025; inferred from the human pair; PMID 16982797
MDK: listed by ConnectomeDB2025; inferred from the human pair; PMID 15226297, 9089390
PTN: listed by ConnectomeDB2025; inferred from the human pair; PMID 15226297
SCGB3A2: listed by ConnectomeDB2025; inferred from the human pair; PMID 30526845
THBS1: listed by ConnectomeDB2025; inferred from the human pair; PMID 11257118
TNFSF13: listed by ConnectomeDB2025; inferred from the human pair; PMID 15846369